Organism: Aegilops tauschii
Source: MapMan bin assignment (PLAZA 5.0)

Genes assigned to this bin (3):
- AET2Gv20917900
- AET4Gv20692500
- AET6Gv20364800

MapMan bin: Phytohormone action > strigolactone > biosynthesis > carotenoid cleavage dioxygenase (CCD7)
Identifier: 11.9.1.2
Parent bin: Phytohormone action > strigolactone > biosynthesis
